A KEGG organism pathway
Organism: Staphylococcus pseudintermedius HKU10-03 (Prokaryotes > Bacteria > Bacilli > Staphylococcus)
Projected from a reference pathway through KEGG orthologs, so not all of it need apply to this organism.

[Genes]
SPSINT_0459: Undecaprenyl-phosphate N-acetylglucosaminyl 1-phosphate transferase [K02851; EC 2.7.8.33, 2.7.8.35]

The pathway described above: O-Antigen repeat unit biosynthesis - Staphylococcus pseudintermedius HKU10-03
KEGG pathway ssd00542
Class: Metabolism > Glycan biosynthesis and metabolism
